Prephenate biosynthesis in Cladophialophora carrionii

Class: Metabolic intermediate biosynthesis. Proteins placed by automatic annotation (unreviewed entries).

Sub-pathway: prephenate from chorismate
Step 1 of 1: chorismate mutase (EC 5.4.99.5). Genes: ARO7 (CLCR_06166, A0A1C1C7H1)
  chorismate = prephenate [RHEA:13897]
